Chlorophyll biosynthesis in Microchloropsis gaditana

Class: Porphyrin-containing compound metabolism. Proteins placed by automatic annotation (unreviewed entries).

Other members. Genes: chlI (Naga_1Chloroplast23, K9ZV21), Naga_100014g48 (W7TGF5), Naga_100258g4 (W7UBH4)
